Organism: Corynebacterium aurimucosum ATCC 700975. Proteins placed by automatic annotation (unreviewed entries).

Sub-pathway: AMP from IMP
Step 2 of 2: adenylosuccinate lyase (EC 4.3.2.2). Genes: purB (cauri_2187, C3PJ94)
  (2S)-2-[5-amino-1-(5-phospho-beta-D-ribosyl)imidazole-4-carboxamido]succinate = 5-amino-1-(5-phospho-beta-D-ribosyl)imidazole-4-carboxamide + fumarate [RHEA:23920]
  N(6)-(1,2-dicarboxyethyl)-AMP = fumarate + AMP [RHEA:16853]

Pathway: AMP biosynthesis via de novo pathway (purine metabolism) in Corynebacterium aurimucosum ATCC 700975.
